RNA polymerase in Methylophilus TWE2

Genome GCF_001183865.1 (Betaproteobacteria); 8 of 16 orthologous groups present.

- RpoA, DNA-directed RNA polymerase, alpha subunit/40 kD subunit (COG0202): ACJ67_RS02730 (WP_018986254.1, 328 aa)
- RpoB, DNA-directed RNA polymerase, beta subunit/140 kD subunit (COG0085): ACJ67_RS02570 (WP_049637760.1, 1390 aa)
- RpoC, DNA-directed RNA polymerase, beta' subunit/160 kD subunit (COG0086): ACJ67_RS02575 (WP_049637761.1, 1419 aa)
- RpoD, DNA-directed RNA polymerase, sigma subunit (sigma70/sigma32) (COG0568): ACJ67_RS04365 (WP_082163909.1, 281 aa), ACJ67_RS12900 (WP_049639414.1, 649 aa)
- RpoE, DNA-directed RNA polymerase specialized sigma subunit, sigma24 family (COG1595): ACJ67_RS01945 (WP_049637663.1, 165 aa), ACJ67_RS03255 (WP_049637854.1, 180 aa), ACJ67_RS03840 (WP_049637949.1, 166 aa), ACJ67_RS03850 (WP_231587243.1, 173 aa), ACJ67_RS03985 (WP_049637971.1, 173 aa), ACJ67_RS04170 (WP_231587252.1, 175 aa), ACJ67_RS04180 (WP_049638004.1, 182 aa), ACJ67_RS06205 (WP_049638326.1, 182 aa), ACJ67_RS06230 (WP_049638331.1, 163 aa), ACJ67_RS07005 (WP_049638460.1, 167 aa), ACJ67_RS10215 (WP_304413711.1, 179 aa), ACJ67_RS10240 (WP_156171673.1, 170 aa), ACJ67_RS10395 (WP_231587149.1, 161 aa), ACJ67_RS11250 (WP_018986996.1, 209 aa), ACJ67_RS13165 (WP_049639953.1, 191 aa)
- RpoN, DNA-directed RNA polymerase specialized sigma subunit, sigma54 homolog (COG1508): ACJ67_RS13315 (WP_049639486.1, 516 aa)
- RpoZ, DNA-directed RNA polymerase, subunit K/omega (COG1758): ACJ67_RS00290 (WP_018987158.1, 71 aa)
- FliA, DNA-directed RNA polymerase specialized sigma subunit (COG1191): ACJ67_RS07890 (WP_049638599.1, 244 aa)
Not found in this genome: RpoE (COG3343), RpoEps (COG5503), RpoF (COG1460), RPB5 (COG2012), RPB7 (COG1095), RPB9 (COG1594), RPB11 (COG1761), RPC10 (COG1996)
